Gut microbiome atlas model msp_1029: Glycolysis / Gluconeogenesis
Organism: unclassified Clostridiales 5 (metagenomic species pangenome msp_1029)
13 reactions.
The model file names no subsystems; reactions are grouped by the subsystem or pathway that their identifiers have in BiGG, VMH, KEGG or MetaCyc, so a group may be only a fragment of its pathway.

- Oxaloacetate + GTP + H+ => CO2 + GDP + Phosphoenolpyruvate in the cytosol. GTP:oxaloacetate carboxy-lyase (transphosphorylating) (EC 4.1.1.32), no gene assigned.
- 2-Phospho-D-glycerate <=> H2O + Phosphoenolpyruvate in the cytosol. 2-Phospho-D-glycerate hydro-lyase (EC 4.2.1.11), no gene assigned.
- Oxaloacetate + H+ + ITP => CO2 + Phosphoenolpyruvate + IDP in the cytosol. ITP:oxaloacetate carboxy-lyase (transphosphorylating) (EC 4.1.1.32), no gene assigned.
- Glucose-1-phosphate <=> D-glucose-6-phosphate in the cytosol. alpha-D-Glucose 1-phosphate 1,6-phosphomutase (EC 5.4.2.2, 5.4.2.5), no gene assigned.
- Glyceraldehyde3-phosphate <=> Glycerone-phosphate in the cytosol. D-Glyceraldehyde-3-phosphate ketol-isomerase (EC 5.3.1.1), no gene assigned.
- NAD + Phosphate + Glyceraldehyde3-phosphate <=> NADH + 1,3-Bisphospho-D-glycerate in the cytosol. D-Glyceraldehyde-3-phosphate:NAD+ oxidoreductase(phosphorylating) (EC 1.2.1.12, 1.2.1.13, 1.2.1.59), no gene assigned.
- ADP + 1,3-Bisphospho-D-glycerate => ATP + H+ + 3-Phosphoglycerate in the cytosol. ATP:3-phospho-D-glycerate 1-phosphotransferase (EC 2.7.2.3), no gene assigned.
- 2-Phospho-D-glycerate <=> 3-Phosphoglycerate in the cytosol. 2-Phospho-D-glycerate 2,3-phosphomutase (EC 5.4.2.1, 5.4.2.4), no gene assigned.
- D-Glucose + H+ + Protein N-pros-phosphohistidine => D-glucose-6-phosphate + Protein histidine in the cytosol. Protein-N(pai)-phosphohistidine:sugar N(pai)-phosphotransferase (EC 2.7.1.69), no gene assigned.
- H+ + Salicin + Protein N-pros-phosphohistidine => Salicin-6P + Protein histidine in the cytosol. Protein-N(pai)-phosphohistidine:sugar N(pai)-phosphotransferase (EC 2.7.1.69), no gene assigned.
- H+ + Ursin + Protein N-pros-phosphohistidine => Arbutin-6P + Protein histidine in the cytosol. Protein-N(pai)-phosphohistidine:sugar N(pai)-phosphotransferase (EC 2.7.1.69), no gene assigned.
- CoA + Pyruvate + 2 Oxidizedferredoxin => CO2 + Acetyl-CoA + 2 H+ + 2 Reducedferredoxin in the cytosol. pyruvate:ferredoxin 2-oxidoreductase (CoA-acetylating) (EC 1.2.7.1), no gene assigned.
- Acetyl-CoA + Dihydrolipoamide <=> CoA + S-Acetyldihydrolipoamide in the cytosol. acetyl-CoA:enzyme N6-(dihydrolipoyl)lysine S-acetyltransferase (EC 2.3.1.12), no gene assigned.